Organism: Agrobacterium albertimagni AOL15. Proteins placed by automatic annotation (unreviewed entries).

Sub-pathway: thiamine phosphate from 4-amino-2-methyl-5-diphosphomethylpyrimidine and 4-methyl-5-(2-phosphoethyl)-thiazole
Step 1 of 1: thiamine phosphate synthase (EC 2.5.1.3). Genes: thiE (QWE_01375, K2PJT9)
  4-methyl-5-(2-phosphooxyethyl)-thiazole + 4-amino-2-methyl-5-(diphosphooxymethyl)pyrimidine + H(+) = thiamine phosphate + diphosphate [RHEA:22328]
  2-[(2R,5Z)-2-carboxy-4-methylthiazol-5(2H)-ylidene]ethyl phosphate + 4-amino-2-methyl-5-(diphosphooxymethyl)pyrimidine + 2 H(+) = thiamine phosphate + CO2 + diphosphate [RHEA:47844]
  2-(2-carboxy-4-methylthiazol-5-yl)ethyl phosphate + 4-amino-2-methyl-5-(diphosphooxymethyl)pyrimidine + 2 H(+) = thiamine phosphate + CO2 + diphosphate [RHEA:47848]

Not placed at a step:
Member: phosphomethylpyrimidine synthase (EC 4.1.99.17). Genes: thiC (QWE_01395, K2QZX8)
  5-amino-1-(5-phospho-beta-D-ribosyl)imidazole + S-adenosyl-L-methionine = 4-amino-2-methyl-5-(phosphooxymethyl)pyrimidine + CO + 5'-deoxyadenosine + formate + L-methionine + 3 H(+) [RHEA:24840]
Member: thiazole synthase (EC 2.8.1.10). Genes: thiG (QWE_01380, K2QB95)
  [ThiS sulfur-carrier protein]-C-terminal-Gly-aminoethanethioate + 2-iminoacetate + 1-deoxy-D-xylulose 5-phosphate = [ThiS sulfur-carrier protein]-C-terminal Gly-Gly + 2-[(2R,5Z)-2-carboxy-4-methylthiazol-5(2H)-ylidene]ethyl phosphate + 2 H2O + H(+) [RHEA:26297]
Member: aminopyrimidine aminohydrolase (EC 3.5.99.2). Genes: QWE_07116 (K2PG48)
  4-amino-5-aminomethyl-2-methylpyrimidine + H2O = 4-amino-5-hydroxymethyl-2-methylpyrimidine + NH4(+) [RHEA:31799]
  thiamine + H2O = 5-(2-hydroxyethyl)-4-methylthiazole + 4-amino-5-hydroxymethyl-2-methylpyrimidine + H(+) [RHEA:17509]
Other members. Genes: QWE_04973 (K2Q5F4), QWE_01390 (K2QJ54)

Pathway: thiamine diphosphate biosynthesis (cofactor biosynthesis) in Agrobacterium albertimagni AOL15.
